5-phospho-alpha-D-ribose 1-diphosphate biosynthesis in Streptomyces griseoloalbus

Class: Metabolic intermediate biosynthesis. Proteins placed by automatic annotation (unreviewed entries).

Sub-pathway: 5-phospho-alpha-D-ribose 1-diphosphate from D-ribose 5-phosphate (route I)
Step 1 of 1: ribose-phosphate diphosphokinase (EC 2.7.6.1). Genes: prs (FHS32_006304, A0A7W8BTT7)
  D-ribose 5-phosphate + ATP = 5-phospho-alpha-D-ribose 1-diphosphate + AMP + H(+) [RHEA:15609]
